Organism: Vreelandella salicampi. Proteins placed by automatic annotation (unreviewed entries).

Member: 6-carboxytetrahydropterin synthase (EC 4.1.2.50). Genes: HZS81_01800 (A0A7Z0RTT3)
  7,8-dihydroneopterin 3'-triphosphate + H2O = 6-carboxy-5,6,7,8-tetrahydropterin + triphosphate + acetaldehyde + 2 H(+) [RHEA:27966]
Member: 7-cyano-7-deazaguanine synthase (EC 6.3.4.20). Genes: queC (HZS81_12305, A0A7Z0LMC9)
  7-carboxy-7-carbaguanine + NH4(+) + 2 ATP = 7-cyano-7-carbaguanine + 2 AMP + 2 diphosphate + 2 H(+) [RHEA:27982]

Pathway: 7-cyano-7-deazaguanine biosynthesis (purine metabolism) in Vreelandella salicampi.
